Glutathione metabolism in Nicator chloris

Class: Sulfur metabolism. Proteins placed by automatic annotation (unreviewed entries).

Member: glutathione gamma-glutamate hydrolase (EC 3.4.19.13); gamma-glutamyltransferase (EC 2.3.2.2). Genes: Ggt7 (NICCHL_R03233, A0A852HR89)
  glutathione + H2O = L-cysteinylglycine + L-glutamate [RHEA:28807]
  an N-terminal (5-L-glutamyl)-[peptide] + an alpha-amino acid = 5-L-glutamyl amino acid + an N-terminal L-alpha-aminoacyl-[peptide] [RHEA:23904]
  an S-substituted glutathione + H2O = an S-substituted L-cysteinylglycine + L-glutamate [RHEA:59468]
